Fructose and mannose metabolism in Puniceispirillum marinum (SeqCode)
Subsystem of KBase model GCF_000024465.1, a genome-scale metabolic model of Puniceispirillum marinum (SeqCode). It holds 7 reactions and 8 genes.
The model file names no subsystems; reactions are grouped by the subsystem or pathway that their identifiers have in BiGG, VMH, KEGG or MetaCyc, so a group may be only a fragment of its pathway.

1. D-Fructose 1-phosphate D-glyceraldehyde-3-phosphate-lyase, EC 4.1.2.13
   D-fructose-1-phosphate <-> Glycerone-phosphate + D-Glyceraldehyde  (cytosol)
   Genes: SAR116_RS07285

2. GDP-L-fucose:NADP+ 4-oxidoreductase (3,5-epimerizing), EC 1.1.1.271
   NADP + GDP-L-fucose <-> NADPH + H+ + GDP-4-dehydro-D-rhamnose  (cytosol)
   Genes: SAR116_RS05040 and SAR116_RS10080

3. D-Glucitol:NAD+ 2-oxidoreductase, EC 1.1.1.124, 1.1.1.138, 1.1.1.14
   NAD + Sorbitol <-> NADH + H+ + D-Fructose  (cytosol)
   Genes: SAR116_RS04920

4. D-Mannitol:NAD+ 2-oxidoreductase, EC 1.1.1.11, 1.1.1.124, 1.1.1.138
   NAD + D-Mannitol <-> NADH + H+ + D-Fructose  (cytosol)
   Genes: SAR116_RS04915

5. D-Mannose 6-phosphate 1,6-phosphomutase, EC 5.4.2.8
   D-mannose-6-phosphate <-> D-Mannose1-phosphate  (cytosol)
   Genes: SAR116_RS08620

6. GDP:D-mannose-1-phosphate guanylyltransferase, EC 2.7.7.22
   GDP + D-Mannose1-phosphate <-> Phosphate + GDP-mannose  (cytosol)
   Genes: SAR116_RS10110

7. GDP-mannose 4,6-hydro-lyase (GDP-4-dehydro-6-deoxy-D-mannose-forming), EC 4.2.1.47
   GDP-mannose -> H2O + GDP-4-dehydro-D-rhamnose  (cytosol)
   Genes: SAR116_RS10085